Pathway: Thiamine metabolism - Bradyrhizobium cosmicum
KEGG pathway brs00730
Organism: Bradyrhizobium cosmicum (Prokaryotes > Bacteria > Alphaproteobacteria > Bradyrhizobium)
The steps and any description are KEGG's general ones. This genome's genes are matched to them by orthology.
Class: Metabolism > Metabolism of cofactors and vitamins

Thiamine biosynthesis, prokaryotes, AIR (+ DXP/glycine) => TMP/TPP (module M00895, partly present)
1) Sulfur-carrier protein => Adenylyl-[sulfur-carrier protein]. Reaction R07459. No gene is listed for this step.
2) Adenylyl-[sulfur-carrier protein] => Thiocarboxy-[sulfur-carrier protein]. Reaction R07461. No gene is listed for this step.
3) New starting compound: Glycine => Iminoglycine. Glycine + Oxygen <=> Iminoglycine + Hydrogen peroxide (R07463, EC 1.4.3.19). Catalysed by glycine oxidase: thiO (S23_16560).
4) 1-Deoxy-D-xylulose 5-phosphate + Iminoglycine + Thiocarboxy-[sulfur-carrier protein] => 2-[(2R,5Z)-2-Carboxy-4-methylthiazol-5(2H)-ylidene]ethyl phosphate. 1-Deoxy-D-xylulose 5-phosphate + Iminoglycine + Thiocarboxy-[sulfur-carrier protein] <=> 2-[(2R,5Z)-2-Carboxy-4-methylthiazol-5(2H)-ylidene]ethyl phosphate + Sulfur-carrier protein + 2 H2O (R10247, EC 2.8.1.10). Catalysed by thiazole synthase: thiG (S23_16540).
5) 2-[(2R,5Z)-2-Carboxy-4-methylthiazol-5(2H)-ylidene]ethyl phosphate => 2-(2-Carboxy-4-methylthiazol-5-yl)ethyl phosphate. Reaction R09977. No gene is listed for this step.
6) New starting compound: Aminoimidazole ribotide => 4-Amino-2-methyl-5-(phosphooxymethyl)pyrimidine. Aminoimidazole ribotide + S-Adenosyl-L-methionine <=> 4-Amino-2-methyl-5-(phosphooxymethyl)pyrimidine + 5'-Deoxyadenosine + L-Methionine + Formate + CO (R03472, EC 4.1.99.17). Catalysed by phosphomethylpyrimidine synthase: thiC (S23_16520).
7) 4-Amino-2-methyl-5-(phosphooxymethyl)pyrimidine => 4-Amino-5-hydroxymethyl-2-methylpyrimidine diphosphate. ATP + 4-Amino-2-methyl-5-(phosphooxymethyl)pyrimidine <=> ADP + 4-Amino-5-hydroxymethyl-2-methylpyrimidine diphosphate (R04509, EC 2.7.4.7). Catalysed by hydroxymethylpyrimidine/phosphomethylpyrimidine kinase: thiD (S23_23520).
8) 4-Amino-5-hydroxymethyl-2-methylpyrimidine diphosphate + 2-(2-Carboxy-4-methylthiazol-5-yl)ethyl phosphate => Thiamin monophosphate. 4-Amino-5-hydroxymethyl-2-methylpyrimidine diphosphate + 2-(2-Carboxy-4-methylthiazol-5-yl)ethyl phosphate <=> Thiamin monophosphate + Diphosphate + CO2 (R10712, EC 2.5.1.3). Catalysed by thiamine-phosphate pyrophosphorylase: S23_10950, thiE (S23_16530).
9) Thiamin monophosphate => Thiamin diphosphate. ATP + Thiamin monophosphate <=> ADP + Thiamin diphosphate (R00617, EC 2.7.4.16). Catalysed by thiamine-monophosphate kinase: S23_31820.

Thiamine salvage pathway, HMP/HET => TMP (module M00899, partly present)
1) 5-(2-Hydroxyethyl)-4-methylthiazole => 4-Methyl-5-(2-phosphooxyethyl)thiazole. Reaction R04448. No gene is listed for this step.
2) New starting compound: 4-Amino-5-hydroxymethyl-2-methylpyrimidine => 4-Amino-2-methyl-5-(phosphooxymethyl)pyrimidine. ATP + 4-Amino-5-hydroxymethyl-2-methylpyrimidine <=> ADP + 4-Amino-2-methyl-5-(phosphooxymethyl)pyrimidine (R03471, EC 2.7.1.49). Catalysed by hydroxymethylpyrimidine/phosphomethylpyrimidine kinase: thiD.
3) 4-Amino-2-methyl-5-(phosphooxymethyl)pyrimidine => 4-Amino-5-hydroxymethyl-2-methylpyrimidine diphosphate. Reaction R04509 (thiD), as in step 7 of module M00895.
4) 4-Amino-5-hydroxymethyl-2-methylpyrimidine diphosphate + 4-Methyl-5-(2-phosphooxyethyl)thiazole => Thiamin monophosphate. 4-Amino-5-hydroxymethyl-2-methylpyrimidine diphosphate + 4-Methyl-5-(2-phosphooxyethyl)thiazole <=> Diphosphate + Thiamin monophosphate (R03223, EC 2.5.1.3). Catalysed by thiamine-phosphate pyrophosphorylase: S23_10950, thiE.

Further reactions
- Thiamin monophosphate => Thiamine. Thiamin monophosphate + H2O <=> Thiamine + Orthophosphate (R02135, EC 3.1.3.1). Catalysed by alkaline phosphatase: S23_03110.
- Thiamin diphosphate => Thiamin triphosphate. Thiamin diphosphate + ADP <=> Thiamin triphosphate + AMP (R11319, EC 2.7.4.3). Catalysed by adenylate kinase: S23_29010.
- Thiamine => 4-Amino-5-hydroxymethyl-2-methylpyrimidine + 5-(2-Hydroxyethyl)-4-methylthiazole. Thiamine + H2O <=> 4-Amino-5-hydroxymethyl-2-methylpyrimidine + 5-(2-Hydroxyethyl)-4-methylthiazole + H+ (R02133, EC 3.5.99.2). Catalysed by thiaminase (transcriptional activator TenA): S23_59930.
- 4-Amino-5-aminomethyl-2-methylpyrimidine => 4-Amino-5-hydroxymethyl-2-methylpyrimidine. 4-Amino-5-aminomethyl-2-methylpyrimidine + H2O <=> 4-Amino-5-hydroxymethyl-2-methylpyrimidine + Ammonia (R09993, EC 3.5.99.2). Catalysed by thiaminase (transcriptional activator TenA): S23_59930.
- D-Glyceraldehyde 3-phosphate + Pyruvate => 1-Deoxy-D-xylulose 5-phosphate. Pyruvate + D-Glyceraldehyde 3-phosphate <=> 1-Deoxy-D-xylulose 5-phosphate + CO2 (R05636, EC 2.2.1.7). Catalysed by 1-deoxy-D-xylulose-5-phosphate synthase: dxs (S23_53210).
- [Enzyme]-cysteine + L-Cysteine => [Enzyme]-S-sulfanylcysteine. [Enzyme]-cysteine + L-Cysteine <=> [Enzyme]-S-sulfanylcysteine + L-Alanine (R07460, EC 2.8.1.7). Catalysed by cysteine desulfurase: nifS (S23_39490), S23_46280.

Compounds on the reference map, across all species
NAD+; Pyridoxal phosphate; Pyruvate; Glycine; Thiamin diphosphate; L-Tyrosine; L-Cysteine; D-Glyceraldehyde 3-phosphate; Thiamine; Thiamin monophosphate; 4-Amino-5-hydroxymethyl-2-methylpyrimidine; Thiamine acetic acid; Thiamin triphosphate; Aminoimidazole ribotide; 5-(2-Hydroxyethyl)-4-methylthiazole; 4-Methyl-5-(2-phosphooxyethyl)thiazole; 4-Amino-2-methyl-5-(phosphooxymethyl)pyrimidine; 4-Amino-5-hydroxymethyl-2-methylpyrimidine diphosphate; Thiamine aldehyde; 1-Deoxy-D-xylulose 5-phosphate; Iminoglycine; Sulfur-carrier protein; [Enzyme]-cysteine; [Enzyme]-S-sulfanylcysteine; Adenylyl-[sulfur-carrier protein]; Thiocarboxy-[sulfur-carrier protein]; N-Formyl-4-amino-5-aminomethyl-2-methylpyrimidine; 2-[(2R,5Z)-2-Carboxy-4-methylthiazol-5(2H)-ylidene]ethyl phosphate; 2-(2-Carboxy-4-methylthiazol-5-yl)ethyl phosphate; 4-Amino-5-aminomethyl-2-methylpyrimidine; ADP-5-ethyl-4-methylthiazole-2-carboxylate

Related pathways
- Glycolysis / Gluconeogenesis; Purine metabolism; Glycine, serine and threonine metabolism; Cysteine and methionine metabolism; Phenylalanine, tyrosine and tryptophan biosynthesis; Vitamin B6 metabolism
